A KEGG organism pathway
Organism: Vulcanisaeta moutnovskia (Prokaryotes > Archaea > Thermoproteota > Vulcanisaeta)
The steps and any description are KEGG's general ones. This genome's genes are matched to them by orthology.

Reactions
- Pyruvate <=> Acetyl-CoA. 2 Reduced ferredoxin + Acetyl-CoA + CO2 + 2 H+ <=> 2 Oxidized ferredoxin + Pyruvate + CoA (R01196, EC 1.2.7.1, 1.2.7.11). Catalysed by pyruvate ferredoxin oxidoreductase alpha subunit: VMUT_0349, VMUT_0398, VMUT_1198; pyruvate ferredoxin oxidoreductase beta subunit: VMUT_0350, VMUT_0397, VMUT_1199; pyruvate ferredoxin oxidoreductase delta subunit: VMUT_0348, VMUT_0399, VMUT_1197; pyruvate ferredoxin oxidoreductase gamma subunit: VMUT_0347, VMUT_0400; 2-oxoglutarate/2-oxoacid ferredoxin oxidoreductase subunit alpha: VMUT_0033, VMUT_0152, VMUT_0638, VMUT_1234; 2-oxoglutarate/2-oxoacid ferredoxin oxidoreductase subunit beta: VMUT_0032, VMUT_0151, VMUT_0637, VMUT_1899.
- Enzyme N6-(dihydrolipoyl)lysine <=> Enzyme N6-(lipoyl)lysine. Enzyme N6-(dihydrolipoyl)lysine + NAD+ <=> Enzyme N6-(lipoyl)lysine + NADH + H+ (R07618, EC 1.8.1.4). Catalysed by dihydrolipoyl dehydrogenase: VMUT_0947.
- Pyruvate <=> Phosphoenolpyruvate. ATP + Pyruvate + Orthophosphate <=> AMP + Phosphoenolpyruvate + Diphosphate (R00206, EC 2.7.9.1). Catalysed by pyruvate, orthophosphate dikinase: VMUT_1318.
- Oxaloacetate <=> (S)-Malate. (S)-Malate + NAD+ <=> Oxaloacetate + NADH + H+ (R00342, EC 1.1.1.37). Catalysed by malate dehydrogenase: VMUT_0204.
- Phosphoenolpyruvate => Pyruvate. ATP + Pyruvate <=> ADP + Phosphoenolpyruvate (R00200, EC 2.7.1.40). Catalysed by pyruvate kinase: VMUT_1565.
- Acetyl phosphate => Acetate. Acetyl phosphate + H2O <=> Acetate + Orthophosphate (R00317, EC 3.6.1.7). Catalysed by acylphosphatase: VMUT_0234.
- Acetate <=> Acetyl-CoA. ATP + Acetate + CoA <=> ADP + Acetyl-CoA + Orthophosphate (R00229, EC 6.2.1.13). Catalysed by acetate---CoA ligase (ADP-forming) subunit alpha: VMUT_0726, VMUT_1456; acetate---CoA ligase (ADP-forming) subunit beta: VMUT_0727.
- Acetate <=> Acetyl adenylate. ATP + Acetate <=> Diphosphate + Acetyl adenylate (R00316, EC 6.2.1.1). Catalysed by acetyl-CoA synthetase: VMUT_0086, VMUT_1281, VMUT_2290.
- Acetyl adenylate <=> Acetyl-CoA. Acetyl adenylate + CoA <=> AMP + Acetyl-CoA (R00236, EC 6.2.1.1). Catalysed by acetyl-CoA synthetase: VMUT_0086, VMUT_1281, VMUT_2290.
- Acetyl-CoA => Acetoacetyl-CoA. 2 Acetyl-CoA <=> CoA + Acetoacetyl-CoA (R00238, EC 2.3.1.9). Catalysed by acetyl-CoA C-acetyltransferase: VMUT_0215, VMUT_0378, VMUT_1227, VMUT_1228, VMUT_1376, VMUT_2294.
- (S)-Malate <=> Pyruvate. (S)-Malate + NAD+ <=> Pyruvate + CO2 + NADH + H+ (R00214, EC 1.1.1.38). Catalysed by malate dehydrogenase (oxaloacetate-decarboxylating): VMUT_1780.
- Acetyl-CoA <=> Acetate. Acetyl-CoA + Propanoate <=> Acetate + Propanoyl-CoA (R00928, EC 2.8.3.1). Catalysed by propionate CoA-transferase: VMUT_1165.
- Acetyl-CoA => alpha-Isopropylmalate. alpha-Isopropylmalate + CoA <=> Acetyl-CoA + 3-Methyl-2-oxobutanoic acid + H2O (R01213, EC 2.3.3.13). Catalysed by 2-isopropylmalate synthase: VMUT_1520, VMUT_1527.
- Phosphoenolpyruvate => Pyruvate. Nucleoside triphosphate + Pyruvate <=> NDP + Phosphoenolpyruvate (R02320, EC 2.7.1.40). Catalysed by pyruvate kinase: VMUT_1565.
- Oxaloacetate <=> Phosphoenolpyruvate. GTP + Oxaloacetate <=> GDP + Phosphoenolpyruvate + CO2 (R00431, EC 4.1.1.32). Catalysed by phosphoenolpyruvate carboxykinase (GTP): VMUT_1588.
- Oxaloacetate <=> Phosphoenolpyruvate. ITP + Oxaloacetate <=> IDP + Phosphoenolpyruvate + CO2 (R00726, EC 4.1.1.32). Catalysed by phosphoenolpyruvate carboxykinase (GTP): VMUT_1588.
- (S)-Malate <=> Fumarate. (S)-Malate <=> Fumarate + H2O (R01082, EC 4.2.1.2). Catalysed by fumarate hydratase subunit alpha: VMUT_0608; fumarate hydratase subunit beta: VMUT_0607.
- Acetaldehyde <=> Acetate. Acetaldehyde + NAD+ + H2O <=> Acetate + NADH + H+ (R00710, EC 1.2.1.3). Catalysed by aldehyde dehydrogenase (NAD+): VMUT_1167.
- Ethanol <=> Acetaldehyde. Ethanol + NAD+ <=> Acetaldehyde + NADH + H+ (R00754, EC 1.1.1.1). Catalysed by alcohol dehydrogenase, propanol-preferring: VMUT_1371.
- (R)-S-Lactoylglutathione => (R)-Lactate. (R)-S-Lactoylglutathione + H2O <=> Glutathione + (R)-Lactate (R01736, EC 3.1.2.6). Catalysed by hydroxyacylglutathione hydrolase: VMUT_1995.

Compounds on the reference map, across all species
Pyruvate; Acetyl-CoA; Acetate; Oxaloacetate; Succinate; Formate; Thiamin diphosphate; Phosphoenolpyruvate; Malonyl-CoA; Acetaldehyde; Fumarate; (S)-Malate; (S)-Lactate; Acetyl phosphate; (R)-Lactate; Acetoacetyl-CoA; (S)-Lactaldehyde; Ethanol; Methylglyoxal; (R)-Lactaldehyde; (R)-2-Hydroxybutane-1,2,4-tricarboxylate; (R)-2-Ethylmalate; alpha-Isopropylmalate; Acetylenedicarboxylate; (R)-S-Lactoylglutathione; 2-Hydroxyethylenedicarboxylate; 2-(alpha-Hydroxyethyl)thiamine diphosphate; Acetyl adenylate; 2-Propylmalate; Enzyme N6-(lipoyl)lysine; Enzyme N6-(dihydrolipoyl)lysine; [Dihydrolipoyllysine-residue acetyltransferase] S-acetyldihydrolipoyllysine

Name of this pathway: Pyruvate metabolism - Vulcanisaeta moutnovskia
KEGG pathway vmo00620
Class: Metabolism > Carbohydrate metabolism

Modules complete in this genome
- Pyruvate oxidation, pyruvate => acetyl-CoA (M00307)

Related pathways
- Glycolysis / Gluconeogenesis; Citrate cycle (TCA cycle); Fatty acid biosynthesis; Alanine, aspartate and glutamate metabolism; Glycine, serine and threonine metabolism; Valine, leucine and isoleucine biosynthesis; Lysine biosynthesis; Glyoxylate and dicarboxylate metabolism; Propanoate metabolism; Butanoate metabolism; Nicotinate and nicotinamide metabolism
